# Glutathione metabolism - Chlorobium phaeovibrioides
KEGG pathway pvi00480
Organism: Chlorobium phaeovibrioides (Prokaryotes > Bacteria > Chlorobiota > Chlorobium)
Genes are placed on KEGG's reference pathway by orthology. The organism may not use every step.
Class: Metabolism > Metabolism of other amino acids

Reactions
- Cys-Gly => Glycine + L-Cysteine. Cys-Gly + H2O <=> L-Cysteine + Glycine (R00899, EC 3.4.11.1). Catalysed by leucyl aminopeptidase: Cvib_0947.
- R-S-Cysteinylglycine => S-Substituted L-cysteine + Glycine. R-S-Cysteinylglycine + H2O <=> S-Substituted L-cysteine + Glycine (R04951, EC 3.4.11.1). Catalysed by leucyl aminopeptidase: Cvib_0947.
- NADP+ => NADPH. Isocitrate + NADP+ <=> 2-Oxoglutarate + CO2 + NADPH + H+ (R00267, EC 1.1.1.42). Catalysed by isocitrate dehydrogenase: Cvib_0507.
- NADP+ => NADPH. 6-Phospho-D-gluconate + NADP+ <=> D-Ribulose 5-phosphate + CO2 + NADPH + H+ (R01528, EC 1.1.1.44). Catalysed by 6-phosphogluconate dehydrogenase: Cvib_0374.
- NADP+ => NADPH. beta-D-Glucose 6-phosphate + NADP+ <=> D-Glucono-1,5-lactone 6-phosphate + NADPH + H+ (R02736, EC 1.1.1.363, 1.1.1.49). Catalysed by glucose-6-phosphate 1-dehydrogenase: Cvib_0375.
